Organism: Musa acuminata
Source: MapMan bin assignment (PLAZA 5.0)

Genes assigned to this bin (2):
- Ma07_g00010
- Ma11_g12690

MapMan bin: Protein biosynthesis > ribosome biogenesis > rRNA biosynthesis > RNA helicase (ROK1)
Identifier: 17.1.1.6
Parent bin: Protein biosynthesis > ribosome biogenesis > rRNA biosynthesis
